Pathway: Propanoate metabolism - Leopardus geoffroyi (Geoffroy's cat)
KEGG pathway lgf00640
Organism: Leopardus geoffroyi (Geoffroy's cat) (Eukaryotes > Animals > Mammals > Carnivora)
Projected from a reference pathway through KEGG orthologs, so not all of it need apply to this organism.
Class: Metabolism > Carbohydrate metabolism

Propanoyl-CoA metabolism, propanoyl-CoA => succinyl-CoA (module M00741, complete in this genome):
1. Propanoyl-CoA => (S)-Methylmalonyl-CoA. ATP + Propanoyl-CoA + HCO3- <=> ADP + Orthophosphate + (S)-Methylmalonyl-CoA (R01859, EC 6.4.1.3). Catalysed by propionyl-CoA carboxylase alpha subunit: PCCA (123599409); propionyl-CoA carboxylase beta subunit: PCCB (123611527).
2. (S)-Methylmalonyl-CoA <=> (R)-Methylmalonyl-CoA. (R)-Methylmalonyl-CoA <=> (S)-Methylmalonyl-CoA (R02765, EC 5.1.99.1). Catalysed by methylmalonyl-CoA/ethylmalonyl-CoA epimerase: MCEE (123582597).
3. (R)-Methylmalonyl-CoA <=> Succinyl-CoA (R00833, EC 5.4.99.2). Catalysed by methylmalonyl-CoA mutase: MMUT (123608481).

Malonate semialdehyde pathway, propanoyl-CoA => acetyl-CoA (module M00013, partly present):
1. Propanoyl-CoA <=> Propenoyl-CoA. Electron-transferring flavoprotein + Propanoyl-CoA <=> Reduced electron-transferring flavoprotein + Propenoyl-CoA (R04432, EC 1.3.8.1). Catalysed by butyryl-CoA dehydrogenase: ACADS (123588014). Alternatively: Propanoyl-CoA + Oxygen <=> Propenoyl-CoA + Hydrogen peroxide (R12356, EC 1.3.3.6). Catalysed by acyl-CoA oxidase: ACOX3 (123596232), ACOX1 (123604027).
2. Propenoyl-CoA <=> 3-Hydroxypropionyl-CoA. 3-Hydroxypropionyl-CoA <=> Propenoyl-CoA + H2O (R03045, EC 4.2.1.17). Catalysed by enoyl-CoA hydratase: ECHS1 (123577262); enoyl-CoA hydratase / 3-hydroxyacyl-CoA dehydrogenase / 3,2-trans-enoyl-CoA isomerase: EHHADH (123611150); enoyl-CoA hydratase / long-chain 3-hydroxyacyl-CoA dehydrogenase: HADHA (123581411).
3. 3-Hydroxypropionyl-CoA => 3-Hydroxypropanoate. 3-Hydroxypropanoate + CoA <=> 3-Hydroxypropionyl-CoA + H2O (R03158, EC 3.1.2.4). Catalysed by 3-hydroxyisobutyryl-CoA hydrolase: HIBCH (123599223).
4. 3-Hydroxypropanoate <=> 3-Oxopropanoate. Reaction R01608. No gene is listed for this step.
5. 3-Oxopropanoate => Acetyl-CoA. 3-Oxopropanoate + CoA + NAD+ <=> Acetyl-CoA + CO2 + NADH + H+ (R00705, EC 1.2.1.18, 1.2.1.27). Catalysed by malonate-semialdehyde dehydrogenase (acetylating) / methylmalonate-semialdehyde dehydrogenase: ALDH6A1 (123582003). Alternatively: 3-Oxopropanoate + CoA + NADP+ <=> Acetyl-CoA + CO2 + NADPH + H+ (R00706, EC 1.2.1.18). Catalysed by malonate-semialdehyde dehydrogenase (acetylating) / methylmalonate-semialdehyde dehydrogenase: ALDH6A1.

Further reactions:
Propanoyl-CoA <=> Propionyladenylate. Propionyladenylate + CoA <=> AMP + Propanoyl-CoA (R00926, EC 6.2.1.1, 6.2.1.17). Catalysed by acetyl-CoA synthetase: ACSS2 (123579578), ACSS1 (123580585); propionyl-CoA synthetase: ACSS3 (123590826).
Propionyladenylate <=> Propanoate. ATP + Propanoate <=> Diphosphate + Propionyladenylate (R01354, EC 6.2.1.1, 6.2.1.17). Catalysed by acetyl-CoA synthetase: ACSS2, ACSS1; propionyl-CoA synthetase: ACSS3.
Thiamin diphosphate + 2-Oxobutanoate => 2-(alpha-Hydroxypropyl)thiamine diphosphate. 2-Oxobutanoate + Thiamin diphosphate <=> 2-(alpha-Hydroxypropyl)thiamine diphosphate + CO2 (R10996, EC 1.2.4.4). Catalysed by 2-oxoisovalerate dehydrogenase E1 component subunit alpha: BCKDHA (123578889); 2-oxoisovalerate dehydrogenase E1 component subunit beta: BCKDHB (123608652).
2-(alpha-Hydroxypropyl)thiamine diphosphate + Enzyme N6-(lipoyl)lysine <=> Enzyme N6-(S-propyldihydrolipoyl)lysine + Thiamin diphosphate (R10997, EC 1.2.4.4). Catalysed by 2-oxoisovalerate dehydrogenase E1 component subunit alpha: BCKDHA; 2-oxoisovalerate dehydrogenase E1 component subunit beta: BCKDHB.
Enzyme N6-(S-propyldihydrolipoyl)lysine => Enzyme N6-(dihydrolipoyl)lysine + Propanoyl-CoA. Propanoyl-CoA + Enzyme N6-(dihydrolipoyl)lysine <=> CoA + Enzyme N6-(S-propyldihydrolipoyl)lysine (R10998, EC 2.3.1.168). Catalysed by 2-oxoisovalerate dehydrogenase E2 component (dihydrolipoyl transacylase): DBT (123598318).
Enzyme N6-(dihydrolipoyl)lysine => Enzyme N6-(lipoyl)lysine. Enzyme N6-(dihydrolipoyl)lysine + NAD+ <=> Enzyme N6-(lipoyl)lysine + NADH + H+ (R07618, EC 1.8.1.4). Catalysed by dihydrolipoyl dehydrogenase: DLD (123606285).
beta-Alanine <=> 3-Oxopropanoate. beta-Alanine + 2-Oxoglutarate <=> 3-Oxopropanoate + L-Glutamate (R00908, EC 2.6.1.19). Catalysed by 4-aminobutyrate aminotransferase / (S)-3-amino-2-methylpropionate transaminase: ABAT (123589040).
Acetyl-CoA => Malonyl-CoA. ATP + Acetyl-CoA + HCO3- <=> ADP + Orthophosphate + Malonyl-CoA (R00742, EC 6.4.1.2). Catalysed by acetyl-CoA carboxylase / biotin carboxylase 2: ACACB (123588317); acetyl-CoA carboxylase / biotin carboxylase 1: ACACA (123604473).
Malonyl-CoA => Acetyl-CoA. Malonyl-CoA <=> Acetyl-CoA + CO2 (R00233, EC 4.1.1.9). Catalysed by malonyl-CoA decarboxylase: MLYCD (123578347).
(S)-Methylmalonyl-CoA => Propanoyl-CoA. (S)-Methylmalonyl-CoA <=> Propanoyl-CoA + CO2 (R00923, EC 4.1.1.-). Catalysed by ethylmalonyl-CoA/methylmalonyl-CoA decarboxylase: ECHDC1 (123608989).
(S)-Methylmalonate semialdehyde => Propanoyl-CoA. (S)-Methylmalonate semialdehyde + CoA + NAD+ <=> Propanoyl-CoA + CO2 + NADH + H+ (R00935, EC 1.2.1.27). Catalysed by malonate-semialdehyde dehydrogenase (acetylating) / methylmalonate-semialdehyde dehydrogenase: ALDH6A1.
Succinate <=> Succinyl-CoA. GTP + Succinate + CoA <=> GDP + Orthophosphate + Succinyl-CoA (R00432, EC 6.2.1.4). Catalysed by succinyl-CoA synthetase alpha subunit: SUCLG1 (123581035); succinyl-CoA synthetase beta subunit: SUCLA2 (123597443), SUCLG2 (123605838).
2-Hydroxybutanoic acid <=> 2-Oxobutanoate. 2-Hydroxybutanoic acid + NAD+ <=> 2-Oxobutanoate + NADH + H+ (R01000, EC 1.1.1.27). Catalysed by L-lactate dehydrogenase: LDHB (123589948), 123601459.

Modules complete in this genome:
Propanoyl-CoA metabolism, propanoyl-CoA => succinyl-CoA (M00741)
